Alpha-ribazole biosynthesis in Aliirhizobium wenxiniae

Class: Nucleoside biosynthesis. Proteins placed by automatic annotation (unreviewed entries).

Sub-pathway: alpha-ribazole from 5,6-dimethylbenzimidazole
Step 1 of 2: nicotinate-nucleotide--dimethylbenzimidazole phosphoribosyltransferase (EC 2.4.2.21). Genes: cobT (HNQ72_000250, A0A7X0CY18)
  5,6-dimethylbenzimidazole + nicotinate beta-D-ribonucleotide = alpha-ribazole 5'-phosphate + nicotinate + H(+) [RHEA:11196]
